L-glutamine degradation I

Organism: Volvox carteri
Source: VcarteriCyc enzyme list, placed on PMN pathways by enzyme name (computationally predicted pathway/genome database)

Steps:
1. L-glutamine + H2O => L-glutamate + ammonia + H+ (EC 3.5.1.38, 3.5.1.2; GLUTAMIN-RXN)
   enzyme: glutaminase, encoded by Vocar.0050s0065, Vocar.0062s0021, Vocar.0048s0018, Vocar.0006s0089, Vocar.0006s0290, Vocar.0023s0062, Vocar.0005s0347, Vocar.0030s0063, Vocar.0001s1255, Vocar.0001s1304, Vocar.0001s1197, Vocar.0013s0043, Vocar.0056s0004, Vocar.0040s0105, Vocar.0064s0005, Vocar.0064s0016, Vocar.0018s0161

Genes (17): Vocar.0050s0065, Vocar.0062s0021, Vocar.0048s0018, Vocar.0006s0089, Vocar.0006s0290, Vocar.0023s0062, Vocar.0005s0347, Vocar.0030s0063, Vocar.0001s1255, Vocar.0001s1304, Vocar.0001s1197, Vocar.0013s0043, Vocar.0056s0004, Vocar.0040s0105, Vocar.0064s0005, Vocar.0064s0016, Vocar.0018s0161

Identifier: GLUTAMINDEG-PWY
Pathway class: L-glutamine Degradation
Linked pathways: L-glutamate -> L-glutamate degradation II
Evidence in the reference record: experimental

Summary (from the reference record of this pathway):
General Background

L-glutamine is the amino group donor for many cellular biosynthetic reactions and serves as a storage reservoir of ammonia, playing an important role in nitrogen metabolism. In eukaryotes, L-glutamine is converted to L-glutamate by glutaminase, the enzyme responsible for L-glutamine catabolism. In plants, bacteria, and archaea, L-glutamine can also be converted to L-glutamate by the reversible glutamate synthase reaction, also known as GOGAT for glutamine: α-oxoglutarate aminotransferase (see pathway glutamine degradation II). [Voet04, Gottschalk86]

About This Pathway

Wild-type Escherichia coli K-12 grows only poorly on L-glutamine as the sole source of carbon, although mutants that gain the ability to utilize L-glutamine can be isolated easily [PMID 6115851]. In contrast, L-glutamine supports rapid growth as the sole source of nitrogen, although growth is biphasic with a transition in mid-log phase [PMID 12218022]. No mutants unable to utilize L-glutamine as the sole source of nitrogen have been identified.

Two enzymes able to degrade L-glutamine, glutaminase and glutaminase B, were purified from Escherichia coli B; no mutants were identified at the time, and thus the identity of the genes encoding them has not been established. Recently, two genes encoding glutaminases with properties resembling those of glutaminase A and B have been identified in Escherichia coli K-12 [PMID 18459799]. Reviewed in Reitzer, L., Catabolism of Amino Acids and Related Compounds, Module 3.4.7 [ECOSAL].
